Pathway: Starch and sucrose metabolism - Campylobacter porcelli
KEGG pathway camy00500
Organism: Campylobacter porcelli (Prokaryotes > Bacteria > Campylobacterota > Campylobacter)
Genes are placed on KEGG's reference pathway by orthology. The organism may not use every step.
Class: Metabolism > Carbohydrate metabolism

## Reactions
- D-Glucose 1-phosphate => UDP-glucose. UTP + D-Glucose 1-phosphate <=> Diphosphate + UDP-glucose (R00289, EC 2.7.7.9). Catalysed by UTP--glucose-1-phosphate uridylyltransferase: galU (CSUIS_1054).
- D-Glucose 1-phosphate <=> D-Glucose 6-phosphate (R08639, EC 5.4.2.2). Catalysed by phosphomannomutase / phosphoglucomutase: CSUIS_1034.
- D-Glucose 6-phosphate <=> D-Fructose 6-phosphate (R00771, EC 5.3.1.9). Catalysed by glucose-6-phosphate isomerase: pgi (CSUIS_1053).
